Organism: Anabas testudineus. Proteins placed by automatic annotation (unreviewed entries).

Sub-pathway: 5-aminolevulinate from glycine
Step 1 of 1: 5-aminolevulinate synthase (EC 2.3.1.37). Genes: ALAS2 (A0A3Q1IWG1), ENSATEG00000015672.3 (A0A3Q1IYA5), ALAS1 (A0A3Q1JWR7)
  succinyl-CoA + glycine + H(+) = 5-aminolevulinate + CO2 + CoA [RHEA:12921]

Sub-pathway: coproporphyrinogen-III from 5-aminolevulinate
Step 1 of 4: porphobilinogen synthase (EC 4.2.1.24). Genes: ALAD (A0A3Q1HEH8)
  2 5-aminolevulinate = porphobilinogen + 2 H2O + H(+) [RHEA:24064]
Step 2 of 4: hydroxymethylbilane synthase (EC 2.5.1.61). Genes: ENSATEG00000000293.3 (A0A3Q1GY69)
  4 porphobilinogen + H2O = hydroxymethylbilane + 4 NH4(+) [RHEA:13185]
Step 3 of 4: uroporphyrinogen-III synthase (EC 4.2.1.75). Genes: UROS (A0A3Q1H362)
  hydroxymethylbilane = uroporphyrinogen III + H2O [RHEA:18965]
Step 4 of 4: uroporphyrinogen decarboxylase (EC 4.1.1.37). Genes: UROD (A0A3Q1I0B8)
  uroporphyrinogen III + 4 H(+) = coproporphyrinogen III + 4 CO2 [RHEA:19865]
  uroporphyrinogen I + 4 H(+) = coproporphyrinogen I + 4 CO2 [RHEA:31239]

Sub-pathway: protoporphyrinogen-IX from coproporphyrinogen-III (O2 route)
Step 1 of 1: coproporphyrinogen oxidase (EC 1.3.3.3). Genes: ENSATEG00000009421.3 (A0A3Q1I832)
  coproporphyrinogen III + O2 + 2 H(+) = protoporphyrinogen IX + 2 CO2 + 2 H2O [RHEA:18257]

Sub-pathway: protoporphyrin-IX from protoporphyrinogen-IX
Step 1 of 1: protoporphyrinogen oxidase (EC 1.3.3.4). Genes: PPOX (A0A3Q1GZ98)
  protoporphyrinogen IX + 3 O2 = protoporphyrin IX + 3 H2O2 [RHEA:25576]

Not placed at a step:
Other members. Genes: ENSATEG00000000293.3 (A0A3Q1GY96)

Pathway: protoporphyrin-IX biosynthesis (porphyrin-containing compound metabolism) in Anabas testudineus.
